Thiamine metabolism - Carnobacterium sp. 17-4
KEGG pathway crn00730
Organism: Carnobacterium sp. 17-4 (Prokaryotes > Bacteria > Bacilli > Carnobacterium)
Projected from a reference pathway through KEGG orthologs, so not all of it need apply to this organism.
Class: Metabolism > Metabolism of cofactors and vitamins

## Thiamine salvage pathway, HMP/HET => TMP (module M00899, complete in this genome)
1. 5-(2-Hydroxyethyl)-4-methylthiazole => 4-Methyl-5-(2-phosphooxyethyl)thiazole. ATP + 5-(2-Hydroxyethyl)-4-methylthiazole <=> ADP + 4-Methyl-5-(2-phosphooxyethyl)thiazole (R04448, EC 2.7.1.50). Catalysed by hydroxyethylthiazole kinase: thiM (CAR_c00180).
2. New starting compound: 4-Amino-5-hydroxymethyl-2-methylpyrimidine => 4-Amino-2-methyl-5-(phosphooxymethyl)pyrimidine. ATP + 4-Amino-5-hydroxymethyl-2-methylpyrimidine <=> ADP + 4-Amino-2-methyl-5-(phosphooxymethyl)pyrimidine (R03471, EC 2.7.1.49). Catalysed by hydroxymethylpyrimidine/phosphomethylpyrimidine kinase: thiD (CAR_c00190).
3. 4-Amino-2-methyl-5-(phosphooxymethyl)pyrimidine => 4-Amino-5-hydroxymethyl-2-methylpyrimidine diphosphate. ATP + 4-Amino-2-methyl-5-(phosphooxymethyl)pyrimidine <=> ADP + 4-Amino-5-hydroxymethyl-2-methylpyrimidine diphosphate (R04509, EC 2.7.4.7). Catalysed by hydroxymethylpyrimidine/phosphomethylpyrimidine kinase: thiD.
4. 4-Amino-5-hydroxymethyl-2-methylpyrimidine diphosphate + 4-Methyl-5-(2-phosphooxyethyl)thiazole => Thiamin monophosphate. 4-Amino-5-hydroxymethyl-2-methylpyrimidine diphosphate + 4-Methyl-5-(2-phosphooxyethyl)thiazole <=> Diphosphate + Thiamin monophosphate (R03223, EC 2.5.1.3). Catalysed by thiamine-phosphate pyrophosphorylase: thiE (CAR_c00200).

## Further reactions
  Adenylyl-[sulfur-carrier protein] => Thiocarboxy-[sulfur-carrier protein]. [Enzyme]-S-sulfanylcysteine + Adenylyl-[sulfur-carrier protein] + Reduced acceptor <=> AMP + Thiocarboxy-[sulfur-carrier protein] + [Enzyme]-cysteine + Acceptor (R07461, EC 2.8.1.4). Catalysed by tRNA uracil 4-sulfurtransferase: thiI (CAR_c08320).
  4-Amino-5-hydroxymethyl-2-methylpyrimidine diphosphate + 2-(2-Carboxy-4-methylthiazol-5-yl)ethyl phosphate => Thiamin monophosphate. 4-Amino-5-hydroxymethyl-2-methylpyrimidine diphosphate + 2-(2-Carboxy-4-methylthiazol-5-yl)ethyl phosphate <=> Thiamin monophosphate + Diphosphate + CO2 (R10712, EC 2.5.1.3). Catalysed by thiamine-phosphate pyrophosphorylase: thiE.
  Thiamin monophosphate => Thiamine. Thiamin monophosphate + H2O <=> Thiamine + Orthophosphate (R02135, EC 3.1.3.100). Catalysed by ribosome biogenesis GTPase / thiamine phosphate phosphatase: yloQ (CAR_c09790).
  Thiamine => Thiamin diphosphate. ATP + Thiamine <=> AMP + Thiamin diphosphate (R00619, EC 2.7.6.2). Catalysed by thiamine pyrophosphokinase: thiN (CAR_c09810).
  Thiamin diphosphate => Thiamin monophosphate. Thiamin diphosphate + H2O <=> Thiamin monophosphate + Orthophosphate (R00615, EC 3.6.1.-). Catalysed by ribosome biogenesis GTPase / thiamine phosphate phosphatase: yloQ.
  Thiamin diphosphate => Thiamin triphosphate. Thiamin diphosphate + ADP <=> Thiamin triphosphate + AMP (R11319, EC 2.7.4.3). Catalysed by adenylate kinase: adk (CAR_c24220).
  [Enzyme]-cysteine + L-Cysteine => [Enzyme]-S-sulfanylcysteine. [Enzyme]-cysteine + L-Cysteine <=> [Enzyme]-S-sulfanylcysteine + L-Alanine (R07460, EC 2.8.1.7). Catalysed by cysteine desulfurase: iscS1 (CAR_c08310), iscS2 (CAR_c08610).

## Modules complete in this genome
  Thiamine salvage pathway, HMP/HET => TMP (M00899)
